Organism: Companilactobacillus ginsenosidimutans. Proteins placed by automatic annotation (unreviewed entries).

Member: glycine hydroxymethyltransferase (EC 2.1.2.1). Genes: glyA (ABM34_01195, A0A0H4QD87)
  (6R)-5,10-methylene-5,6,7,8-tetrahydrofolate + glycine + H2O = (6S)-5,6,7,8-tetrahydrofolate + L-serine [RHEA:15481]
Member: methylenetetrahydrofolate reductase (NADH) (EC 1.5.1.54); methylenetetrahydrofolate reductase [NAD(P)H] (EC 1.5.1.20). Genes: ABM34_06420 (A0A0H4R0F7)
  (6S)-5-methyl-5,6,7,8-tetrahydrofolate + NAD(+) = (6R)-5,10-methylene-5,6,7,8-tetrahydrofolate + NADH + H(+) [RHEA:19821]
Member: formate--tetrahydrofolate ligase (EC 6.3.4.3). Genes: fhs (ABM34_02745, A0A0H4QF56)
  (6S)-5,6,7,8-tetrahydrofolate + formate + ATP = (6R)-10-formyltetrahydrofolate + ADP + phosphate [RHEA:20221]
Member: methylenetetrahydrofolate dehydrogenase (NADP(+)) (EC 1.5.1.5); methenyltetrahydrofolate cyclohydrolase (EC 3.5.4.9). Genes: folD (ABM34_03510, A0A0H4QKE3)
  (6R)-5,10-methylene-5,6,7,8-tetrahydrofolate + NADP(+) = (6R)-5,10-methenyltetrahydrofolate + NADPH [RHEA:22812]
  (6R)-5,10-methenyltetrahydrofolate + H2O = (6R)-10-formyltetrahydrofolate + H(+) [RHEA:23700]

Pathway: tetrahydrofolate interconversion (one-carbon metabolism) in Companilactobacillus ginsenosidimutans.
